# Lipid metabolism > galactolipid and sulfolipid biosynthesis > UDP-sulfoquinovose:DAG sulfoquinovosyltransferase

Organism: Trifolium pratense
Source: MapMan bin assignment (PLAZA 5.0)

Genes assigned to this bin (4):
- TPR.G15969
- TPR.G15967
- TPR.G1566
- TPR.G20880

Identifier: 5.3.7
Parent bin: Lipid metabolism > galactolipid and sulfolipid biosynthesis
